EMBL GEMs Demequina salsinemoris NBRC 105323: Cofactor and Prosthetic Group Biosynthesis
Organism: Demequina salsinemoris NBRC 105323
96 reactions and 88 genes.
The model file names no subsystems; reactions are grouped by the subsystem or pathway that their identifiers have in BiGG, VMH, KEGG or MetaCyc, so a group may be only a fragment of its pathway.

1. 4-amino-4-deoxychorismate synthase (ADCS), EC 2.6.1.85
   Chorismate + L-Glutamine => 4-amino-4-deoxychorismate + L-Glutamate  (cytosol)
   Genes: WP_062202177.1 and WP_062204910.1

2. 4-aminobenzoate synthase (ADCL), EC 4.1.3.38
   4-amino-4-deoxychorismate => 4-Aminobenzoate + H+ + Pyruvate  (cytosol)
   Genes: WP_062202216.1 or WP_062202908.1

3. Dihydropteroate synthase (DHPS2), EC 2.5.1.15
   4-Aminobenzoate + 6-hydroxymethyl-dihydropterin pyrophosphate => Dihydropteroate + Diphosphate  (cytosol)
   Genes: WP_062203944.1

4. Dihydrofolate synthase (DHFS), EC 6.3.2.17
   ATP + Dihydropteroate + L-Glutamate => ADP + 7,8-Dihydrofolate + H+ + Phosphate  (cytosol)
   Genes: WP_062203268.1

5. Dihydrofolate reductase (DHFR), EC 1.5.1.3
   7,8-Dihydrofolate + H+ + NADPH <=> NADP+ + 5,6,7,8-Tetrahydrofolate  (cytosol)
   Genes: WP_062203062.1

6. 1-deoxy-D-xylulose 5-phosphate synthase (DXPS), EC 2.2.1.7
   Glyceraldehyde 3-phosphate + H+ + Pyruvate => CO2 + 1-deoxy-D-xylulose 5-phosphate  (cytosol)
   Genes: WP_062202156.1

7. 1-deoxy-D-xylulose reductoisomerase (DXPRIi), EC 1.1.1.267
   1-deoxy-D-xylulose 5-phosphate + H+ + NADPH => 2-C-methyl-D-erythritol 4-phosphate + NADP+  (cytosol)
   Genes: WP_062203006.1

8. 2-C-methyl-D-erythritol 4-phosphate cytidylyltransferase (MEPCT), EC 2.7.7.60
   2-C-methyl-D-erythritol 4-phosphate + CTP + H+ => 4-(cytidine 5'-diphospho)-2-C-methyl-D-erythritol + Diphosphate  (cytosol)
   Genes: WP_083979999.1

9. 4-(cytidine 5'-diphospho)-2-C-methyl-D-erythritol kinase (CDPMEK), EC 2.7.1.148
   4-(cytidine 5'-diphospho)-2-C-methyl-D-erythritol + ATP => 2-phospho-4-(cytidine 5'-diphospho)-2-C-methyl-D-erythritol + ADP + H+  (cytosol)
   Genes: WP_062203597.1

10. 2-C-methyl-D-erythritol 2,4-cyclodiphosphate synthase (MECDPS), EC 4.6.1.12
   2-phospho-4-(cytidine 5'-diphospho)-2-C-methyl-D-erythritol => 2-C-methyl-D-erythritol 2,4-cyclodiphosphate + CMP  (cytosol)
   Genes: WP_062203751.1

11. 2C-methyl-D-erythritol 2,4 cyclodiphosphate dehydratase (MECDPDH2)
   2-C-methyl-D-erythritol 2,4-cyclodiphosphate + NADH => 1-hydroxy-2-methyl-2-(E)-butenyl 4-diphosphate + H2O + NAD+  (cytosol)
   Genes: WP_062203010.1

12. 1-hydroxy-2-methyl-2-(E)-butenyl 4-diphosphate reductase (dmpp) (DMPPS), EC 1.17.1.2
   H+ + 1-hydroxy-2-methyl-2-(E)-butenyl 4-diphosphate + NADH => Dimethylallyl diphosphate + H2O + NAD+  (cytosol)
   Genes: WP_062202380.1 or WP_083979982.1

13. Dimethylallyltranstransferase (DMATT), EC 2.5.1.1
   Dimethylallyl diphosphate + Isopentenyl diphosphate => Geranyl diphosphate + Diphosphate  (cytosol)
   Genes: WP_062202131.1 or WP_083980082.1

14. Geranyltranstransferase (GRTT), EC 2.5.1.10
   Geranyl diphosphate + Isopentenyl diphosphate => Farnesyl diphosphate + Diphosphate  (cytosol)
   Genes: WP_062202131.1 or WP_062203525.1

15. Octaprenyl pyrophosphate synthase (OCTDPS), EC 2.5.1.90
   Farnesyl diphosphate + 5 Isopentenyl diphosphate => All-trans-Octaprenyl diphosphate + 5 Diphosphate  (cytosol)
   Genes: WP_062202131.1

16. 1,4-dihydroxy-2-naphthoate octaprenyltransferase (DHNAOT)
   1,4-Dihydroxy-2-naphthoate + All-trans-Octaprenyl diphosphate => 2-Demethylmenaquinone 8 + CO2 + H+ + Diphosphate  (cytosol)
   Genes: WP_062200564.1

17. 1-hydroxy-2-methyl-2-(E)-butenyl 4-diphosphate reductase (ipdp) (IPDPS), EC 1.17.1.2
   H+ + 1-hydroxy-2-methyl-2-(E)-butenyl 4-diphosphate + NADH => H2O + Isopentenyl diphosphate + NAD+  (cytosol)
   Genes: WP_062202380.1 or WP_083979982.1

18. Glutamyl-tRNA synthetase (GLUTRS), EC 6.1.1.24
   ATP + L-Glutamate + TRNA (Glu) => AMP + L-Glutamyl-tRNA(Glu) + Diphosphate  (cytosol)

19. Glutamyl-tRNA reductase (GLUTRR), EC 1.2.1.70
   L-Glutamyl-tRNA(Glu) + H+ + NADPH => L-Glutamate 1-semialdehyde + NADP+ + TRNA (Glu)  (cytosol)
   Genes: WP_083979984.1

20. Glutamate-1-semialdehyde aminotransferase (G1SAT), EC 5.4.3.8
   L-Glutamate 1-semialdehyde <=> 5-Amino-4-oxopentanoate  (cytosol)
   Genes: WP_062202287.1 or WP_062202555.1 or WP_083980027.1

21. Porphobilinogen synthase (PPBNGS), EC 4.2.1.24
   2 5-Amino-4-oxopentanoate => H+ + 2 H2O + Porphobilinogen  (cytosol)
   Genes: WP_062201786.1

22. Hydroxymethylbilane synthase (HMBS), EC 4.3.1.8
   H2O + 4 Porphobilinogen => Hydroxymethylbilane + 4 Ammonium  (cytosol)
   Genes: WP_062201781.1

23. Uroporphyrinogen-III synthase (UPP3S), EC 4.2.1.75
   Hydroxymethylbilane => H2O + Uroporphyrinogen III  (cytosol)
   Genes: WP_062201783.1

24. Uroporphyrinogen methyltransferase (UPP3MT), EC 2.1.1.107
   2 S-Adenosyl-L-methionine + Uroporphyrinogen III => 2 S-Adenosyl-L-homocysteine + Dihydrosirohydrochlorin + H+  (cytosol)
   Genes: WP_062201799.1

25. Sirohydrochlorin dehydrogenase (NAD) (SHCHD2), EC 1.3.1.76
   Dihydrosirohydrochlorin + NAD+ => H+ + NADH + Sirohydrochlorin  (cytosol)
   Genes: WP_062201799.1

26. Sirohydrochlorin ferrochelatase (SHCHF), EC 4.99.1.4
   Fe2+ + Sirohydrochlorin => 3 H+ + Siroheme  (cytosol)
   Genes: WP_062201799.1

27. SHCHD3
   Dihydrosirohydrochlorin + NAD+ => H+ + NADH + Sirohydrochlorin 2  (cytosol)
   Genes: WP_062201799.1

28. Uroporphyrinogen decarboxylase (uroporphyrinogen III) (UPPDC1), EC 4.1.1.37
   4 H+ + Uroporphyrinogen III => 4 CO2 + Coproporphyrinogen III  (cytosol)
   Genes: WP_062203510.1

29. Coproporphyrinogen oxidase (O2 required) (CPPPGO), EC 1.3.3.3
   Coproporphyrinogen III + 2 H+ + O2 => 2 CO2 + 2 H2O + Protoporphyrinogen IX  (cytosol)
   Genes: WP_062201854.1

30. Protoporphyrinogen oxidase (aerobic) (PPPGO), EC 1.3.3.4
   1.5 O2 + Protoporphyrinogen IX => 3 H2O + Protoporphyrin  (cytosol)
   Genes: WP_062201253.1 or WP_062202273.1 or WP_062203508.1

31. Ferrochelatase (FCLT), EC 4.99.1.1
   Fe2+ + Protoporphyrin => 2 H+ + Protoheme  (cytosol)
   Genes: WP_062203504.1

32. Protoporphyrinogen oxidase (anaerobic) (PPPGO3), EC 1.3.3.4
   3 Fumarate + Protoporphyrinogen IX => Protoporphyrin + 3 Succinate  (cytosol)
   Genes: WP_062202273.1

33. O-Phospho-4-hydroxy-L-threonine:2-oxoglutarate aminotransferase (OHPBAT), EC 2.6.1.52
   L-Glutamate + 2-Oxo-3-hydroxy-4-phosphobutanoate <=> 2-Oxoglutarate + O-Phospho-4-hydroxy-L-threonine  (cytosol)
   Genes: WP_062203716.1

34. 2-oxoglutarate decarboxylase (OXGDC2), EC 4.1.1.71
   2-Oxoglutarate + H+ + Thiamine diphosphate => CO2 + Succinate semialdehyde-thiamin diphosphate anion  (cytosol)
   Genes: WP_083979641.1

35. 2-succinyl-6-hydroxy-2,4-cyclohexadiene 1-carboxylate synthase (SHCHCS2)
   Isochorismate + Succinate semialdehyde-thiamin diphosphate anion => 2-Succinyl-6-hydroxy-2,4-cyclohexadiene-1-carboxylate + Pyruvate + Thiamine diphosphate  (cytosol)
   Genes: WP_083979641.1

36. O-succinylbenzoate-CoA synthase (SUCBZS), EC 4.2.1.113
   2-Succinyl-6-hydroxy-2,4-cyclohexadiene-1-carboxylate => H2O + O-Succinylbenzoate  (cytosol)
   Genes: WP_062206165.1 or WP_083979639.1

37. O-succinylbenzoate-CoA ligase (SUCBZL), EC 6.2.1.26
   ATP + CoA + O-Succinylbenzoate => AMP + Diphosphate + O-Succinylbenzoyl-CoA  (cytosol)
   Genes: WP_062200567.1

38. Naphthoate synthase (NPHS), EC 4.1.3.36
   O-Succinylbenzoyl-CoA => CoA + 1,4-Dihydroxy-2-naphthoate  (cytosol)
   Genes: WP_062200571.1

39. 4-Hydroxy-L-threonine synthase (4HTHRS), EC 4.2.3.1
   H2O + O-Phospho-4-hydroxy-L-threonine => 4-Hydroxy-L-threonine + Phosphate  (cytosol)
   Genes: WP_062201215.1

40. 4-Hydroxy-L-threonine kinase (4HTHRK), EC 2.7.1
   4-Hydroxy-L-threonine + ATP => ADP + H+ + O-Phospho-4-hydroxy-L-threonine  (cytosol)

41. S-adenosylmethione:2-demthylmenaquinole methyltransferase (menaquinone 8) (AMMQLT8), EC 2.1.1.163
   2-Demethylmenaquinol 8 + S-Adenosyl-L-methionine => S-Adenosyl-L-homocysteine + H+ + Menaquinol 8  (cytosol)

42. L-aspartate oxidase (ASPO3)
   L-Aspartate + Ubiquinone-8 => H+ + Iminoaspartate + Ubiquinol-8  (cytosol)
   Genes: WP_062203796.1

43. Quinolinate synthase (QULNS), EC 2.5.1.72
   Dihydroxyacetone phosphate + Iminoaspartate => 2 H2O + Phosphate + Quinolinate  (cytosol)
   Genes: WP_062202106.1

44. Nicotinate-nucleotide diphosphorylase (carboxylating) (NNDPR), EC 2.4.2.19
   2 H+ + 5-Phospho-alpha-D-ribose 1-diphosphate + Quinolinate => CO2 + Nicotinate D-ribonucleotide + Diphosphate  (cytosol)
   Genes: WP_083980003.1

45. L-aspartate oxidase (ASPO4)
   L-Aspartate + Menaquinone 8 => H+ + Iminoaspartate + Menaquinol 8  (cytosol)
   Genes: WP_062203796.1

46. L-aspartate oxidase (ASPO5), EC 1.5.99
   L-Aspartate + Fumarate => H+ + Iminoaspartate + Succinate  (cytosol)
   Genes: WP_062203796.1

47. L-aspartate oxidase (ASPO6), EC 1.4.3.16
   L-Aspartate + O2 => H+ + Hydrogen peroxide + Iminoaspartate  (cytosol)
   Genes: WP_062203796.1

48. Cyclic pyranopterin monophosphate synthase (CPMPS), EC 4.1.99.18
   GTP + H2O => Cyclic pyranopterin monophosphate + Diphosphate  (cytosol)
   Genes: WP_062201809.1 and WP_062201815.1

49. Molybdopterin synthase (MPTS)
   Cyclic pyranopterin monophosphate + Cu2+ + 2 MoaD Protein with thiocarboxylate => 5 H+ + 2 MoaD Protein with carboxylate + Molybdopterin  (cytosol)

50. Molybdopterin synthase sulfurylase (MPTSS)
   ATP + H+ + MoaD Protein with carboxylate => MoaD Protein with bound AMP + Diphosphate  (cytosol)
   Genes: WP_062201806.1

51. MoaD sulfuration (nadh, assumed) (MOADSUx)
   IscS with bound sulfur + MoaD Protein with bound AMP + NADH => AMP + IscS sulfur acceptor protein + MoaD Protein with thiocarboxylate + NAD+  (cytosol)

52. ISC Cysteine desulfuration (ICYSDS)
   L-Cysteine + IscS sulfur acceptor protein => L-Alanine + IscS with bound sulfur  (cytosol)
   Genes: WP_062201427.1 or WP_083979840.1

53. Molybdopterin adenylyltransferase (MPTAT), EC 2.7.7.75
   ATP + H+ + Molybdopterin => Adenylated molybdopterin + Diphosphate  (cytosol)
   Genes: WP_062201819.1

54. Bis-molybdenum cofactor synthase (BMOCOS)
   Molybdenum cofactor + Adenylated molybdopterin => AMP + Bis-molybdenum cofactor + Cu2+  (cytosol)
   Genes: WP_083979884.1

55. Bis-molybdopterin guanine dinucleotide synthase (single GDP) (BMOGDS1)
   Bis-molybdenum cofactor + GTP + H+ => Bis-molybdopterin mono-guanine dinucleotide + Diphosphate  (cytosol)

56. Bis-molybdopterin guanine dinucleotide synthase (BMOGDS2)
   Bis-molybdopterin mono-guanine dinucleotide + GTP + H+ => Bis-molybdopterin guanine dinucleotide + Diphosphate  (cytosol)

57. Molybdenum cofactor synthase (MOCOS)
   2 H+ + Molybdate + Adenylated molybdopterin => AMP + Cu2+ + H2O + Molybdenum cofactor  (cytosol)
   Genes: WP_083979884.1

58. 3,4-Dihydroxy-2-butanone-4-phosphate synthase (DB4PS), EC 4.1.99.12
   D-Ribulose 5-phosphate => 3,4-dihydroxy-2-butanone 4-phosphate + Formate + H+  (cytosol)
   Genes: WP_062202072.1 or WP_062202252.1

59. Riboflavin synthase (RBFSa), EC 2.5.1.78
   4-(1-D-Ribitylamino)-5-aminouracil + 3,4-dihydroxy-2-butanone 4-phosphate => 6,7-Dimethyl-8-(1-D-ribityl)lumazine + 2 H2O + Phosphate  (cytosol)
   Genes: WP_062202251.1 and WP_062202253.1

60. Riboflavin synthase (RBFSb), EC 2.5.1.9
   2 6,7-Dimethyl-8-(1-D-ribityl)lumazine => 4-(1-D-Ribitylamino)-5-aminouracil + Riboflavin  (cytosol)
   Genes: WP_062202251.1 or (WP_062202251.1 and WP_062202253.1)

61. Riboflavin kinase (RBFK), EC 2.7.1.26
   ATP + Riboflavin => ADP + FMN + H+  (cytosol)
   Genes: WP_062203272.1 or WP_062205169.1

62. FMN adenylyltransferase (FMNAT), EC 2.7.7.2
   ATP + FMN + H+ => FAD + Diphosphate  (cytosol)
   Genes: WP_062203272.1

63. FMN reductase (FMNRx), EC 1.5.1.42
   FMN + H+ + NADH => Reduced FMN + NAD+  (cytosol)
   Genes: WP_062201751.1 or WP_062205583.1 or WP_083980063.1

64. FMN reductase (FMNRx2), EC 1.5.1.39
   FMN + H+ + NADPH => Reduced FMN + NADP+  (cytosol)
   Genes: WP_062201751.1 or WP_062205583.1

65. Erythrose 4-phosphate dehydrogenase (E4PD), EC 1.2.1.72
   D-Erythrose 4-phosphate + H2O + NAD+ <=> 4-Phospho-D-erythronate + 2 H+ + NADH  (cytosol)

66. Erythronate 4-phosphate (4per) dehydrogenase (PERD), EC 1.1.1.290
   4-Phospho-D-erythronate + NAD+ <=> H+ + NADH + 2-Oxo-3-hydroxy-4-phosphobutanoate  (cytosol)

67. GDP diphosphokinase (GDPDPK), EC 2.7.6.5
   ATP + GDP => AMP + H+ + Guanosine 3',5'-bis(diphosphate)  (cytosol)

68. Guanosine-3',5'-bis(diphosphate) 3'-diphosphatase (PPGPPDP), EC 3.1.7.2
   H2O + Guanosine 3',5'-bis(diphosphate) => GDP + Diphosphate  (cytosol)
   Genes: WP_062203563.1

69. Glutathione oxidoreductase (GTHOr), EC 1.8.1.7
   Oxidized glutathione + H+ + NADPH <=> 2 Reduced glutathione + NADP+  (cytosol)

70. GTP cyclohydrolase I (GTPCI), EC 3.5.4.16
   GTP + H2O => 2-Amino-4-hydroxy-6-(erythro-1,2,3-trihydroxypropyl)dihydropteridine triphosphate + Formate + H+  (cytosol)
   Genes: WP_083980004.1

71. Dihydroneopterin triphosphate pyrophosphatase (DNTPPA), EC 3.6.1.67
   2-Amino-4-hydroxy-6-(erythro-1,2,3-trihydroxypropyl)dihydropteridine triphosphate + H2O => Dihydroneopterin monophosphate + H+ + Diphosphate  (cytosol)
   Genes: WP_062202192.1 or WP_062202536.1 or WP_062203158.1 or WP_083980097.1 or WP_083980166.1

72. Dihydroneopterin monophosphate dephosphorylase (DNMPPA), EC 3.6.1.-
   Dihydroneopterin monophosphate + H2O => Dihydroneopterin + Phosphate  (cytosol)
   Genes: WP_062203158.1

73. Dihydroneopterin aldolase reversible (DHNPA2r), EC 4.1.2.25
   Dihydroneopterin <=> 6-hydroxymethyl dihydropterin + Glycolaldehyde  (cytosol)

74. 6-hydroxymethyl-dihydropterin pyrophosphokinase (HPPK2), EC 2.7.6.3
   6-hydroxymethyl dihydropterin + ATP => 6-hydroxymethyl-dihydropterin pyrophosphate + AMP + H+  (cytosol)
   Genes: WP_062203811.1

75. GTP cyclohydrolase II (25drapp) (GTPCII2), EC 3.5.4.25
   GTP + 3 H2O => 2,5-Diamino-6-(ribosylamino)-4-(3H)-pyrimidinone 5'-phosphate + Formate + 2 H+ + Diphosphate  (cytosol)
   Genes: WP_062202072.1 or WP_062202252.1

76. Diaminohydroxyphosphoribosylaminopryrimidine deaminase (25drapp) (DHPPDA2), EC 3.5.4.26
   2,5-Diamino-6-(ribosylamino)-4-(3H)-pyrimidinone 5'-phosphate + H+ + H2O => 5-Amino-6-(5'-phosphoribosylamino)uracil + Ammonium  (cytosol)
   Genes: WP_083979855.1

77. 5-amino-6-(5-phosphoribosylamino)uracil reductase (APRAUR), EC 1.1.1.193
   5-Amino-6-(5'-phosphoribosylamino)uracil + H+ + NADPH => 5-Amino-6-(5'-phosphoribitylamino)uracil + NADP+  (cytosol)
   Genes: WP_083979855.1

78. Pyrimidine phosphatase (PMDPHT), EC 3.1.3.-
   5-Amino-6-(5'-phosphoribitylamino)uracil + H2O => 4-(1-D-Ribitylamino)-5-aminouracil + Phosphate  (cytosol)

79. GTP diphosphokinase (GTPDPK), EC 2.7.6.5
   ATP + GTP => AMP + Guanosine 3'-diphosphate 5'-triphosphate + H+  (cytosol)
   Genes: WP_062202201.1 or WP_083979837.1

80. Guanosine 3'-diphosphate 5'-triphosphate 3'-diphosphatase (GDPTPDP), EC 3.1.7.2
   Guanosine 3'-diphosphate 5'-triphosphate + H2O => GTP + Diphosphate  (cytosol)
   Genes: WP_062203563.1

81. Isochorismate synthase (ICHORS), EC 5.4.4.2
   Chorismate <=> Isochorismate  (cytosol)
   Genes: WP_062201625.1

82. 3-methyl-2-oxobutanoate hydroxymethyltransferase (MOHMT), EC 2.1.2.11
   3-Methyl-2-oxobutanoate + H2O + 5,10-Methylenetetrahydrofolate => 2-Dehydropantoate + 5,6,7,8-Tetrahydrofolate  (cytosol)
   Genes: WP_062202064.1

83. 2-dehydropantoate 2-reductase (DPR), EC 1.1.1.169
   2-Dehydropantoate + H+ + NADPH => NADP+ + (R)-Pantoate  (cytosol)
   Genes: WP_062202014.1 or WP_062202078.1 or WP_062202661.1

84. Pantothenate synthase (PANTS), EC 6.3.2.1
   Beta-Alanine + ATP + (R)-Pantoate => AMP + H+ + (R)-Pantothenate + Diphosphate  (cytosol)
   Genes: WP_062203799.1

85. Pantothenate kinase (PNTK), EC 2.7.1.33
   ATP + (R)-Pantothenate => D-4'-Phosphopantothenate + ADP + H+  (cytosol)
   Genes: WP_062200788.1

86. Phosphopantothenate-cysteine ligase (PPNCL2), EC 6.3.2.5
   D-4'-Phosphopantothenate + CTP + L-Cysteine => N-((R)-4-Phosphopantothenoyl)-L-cysteine + CMP + H+ + Diphosphate  (cytosol)
   Genes: WP_062202244.1

87. Phosphopantothenoylcysteine decarboxylase (PPCDC), EC 4.1.1.36
   N-((R)-4-Phosphopantothenoyl)-L-cysteine + H+ => CO2 + Pantetheine 4'-phosphate  (cytosol)
   Genes: WP_062202244.1

88. Pantetheine-phosphate adenylyltransferase (PTPATi), EC 2.7.7.3
   ATP + H+ + Pantetheine 4'-phosphate => Dephospho-CoA + Diphosphate  (cytosol)
   Genes: WP_062204626.1

89. Dephospho-CoA kinase (DPCOAK), EC 2.7.1.24
   ATP + Dephospho-CoA => ADP + CoA + H+  (cytosol)
   Genes: WP_062202378.1

90. NAD diphosphatase (NADDP), EC 3.6.1.9
   H2O + NAD+ => AMP + 2 H+ + NMN  (cytosol)
   Genes: WP_062201581.1 or WP_083979787.1

91. NAD kinase (NADK), EC 2.7.1.23
   ATP + NAD+ => ADP + H+ + NADP+  (cytosol)
   Genes: WP_062202545.1

92. NAD synthase (nh3) (NADS1), EC 6.3.1.5
   ATP + Deamino-NAD+ + Ammonium => AMP + H+ + NAD+ + Diphosphate  (cytosol)
   Genes: WP_062202065.1

93. Nicotinamidase (NNAM), EC 3.5.1.19
   H2O + Nicotinamide => Nicotinate + Ammonium  (cytosol)
   Genes: WP_062204085.1 or WP_062205242.1

94. Ribosylnicotinamide kinase (RNMK), EC 2.7.1.22
   ATP + N Ribosylnicotinamide C11H15N2O5 => ADP + H+ + NMN  (cytosol)
   Genes: WP_062202021.1

95. Thiamine kinase (TMK), EC 2.7.1.89
   ATP + Thiamin => ADP + H+ + Thiamin monophosphate  (cytosol)

96. Thiamine-phosphate kinase (TMPK), EC 2.7.4.16
   ATP + Thiamin monophosphate => ADP + Thiamine diphosphate  (cytosol)
   Genes: WP_062204603.1

Genes: WP_062201215.1, WP_062202216.1, WP_062202908.1, WP_062202177.1, WP_062204910.1, WP_083979855.1, WP_062203796.1, WP_083979884.1, WP_062203597.1, WP_062201809.1, WP_062201815.1, WP_062201854.1, WP_062202072.1, WP_062202252.1, WP_062203062.1, WP_062203268.1, WP_062200564.1, WP_062203944.1, WP_062202131.1, WP_083980082.1, WP_062202380.1, WP_083979982.1, WP_062203158.1, WP_062202192.1, WP_062202536.1, WP_083980097.1, WP_083980166.1, WP_062202378.1, WP_062202014.1, WP_062202078.1, WP_062202661.1, WP_062203006.1, WP_062202156.1, WP_062203504.1, WP_062203272.1, WP_062201751.1, WP_062205583.1, WP_083980063.1, WP_062202287.1, WP_062202555.1, WP_083980027.1, WP_062203563.1, WP_083979984.1, WP_062203525.1, WP_083980004.1, WP_062202201.1, WP_083979837.1, WP_062201781.1, WP_062203811.1, WP_062201625.1, WP_062201427.1, WP_083979840.1, WP_062203010.1, WP_062203751.1, WP_083979999.1, WP_062202064.1, WP_062201819.1, WP_062201806.1, WP_062201581.1, WP_083979787.1, WP_062202545.1, WP_062202065.1, WP_062204085.1, WP_062205242.1, WP_083980003.1, WP_062200571.1, WP_062203716.1, WP_083979641.1, WP_062203799.1, WP_062200788.1, WP_062201786.1, WP_062202244.1, WP_062201253.1, WP_062202273.1, WP_062203508.1, WP_062204626.1, WP_062202106.1, WP_062205169.1, WP_062202251.1, WP_062202253.1, WP_062202021.1, WP_062201799.1, WP_062200567.1, WP_062206165.1, WP_083979639.1, WP_062204603.1, WP_062201783.1, WP_062203510.1